Chorismate biosynthesis in Mycobacterium sinensis

Class: Metabolic intermediate biosynthesis. Proteins placed by automatic annotation (unreviewed entries).

Sub-pathway: chorismate from D-erythrose 4-phosphate and phosphoenolpyruvate
Step 1 of 7: 3-deoxy-7-phosphoheptulonate synthase (EC 2.5.1.54). Genes: aroG (JDM601_1725, F5Z110)
  D-erythrose 4-phosphate + phosphoenolpyruvate + H2O = 7-phospho-2-dehydro-3-deoxy-D-arabino-heptonate + phosphate [RHEA:14717]
Step 2 of 7: 3-dehydroquinate synthase (EC 4.2.3.4). Genes: aroB (JDM601_2333, F5YUV2)
  7-phospho-2-dehydro-3-deoxy-D-arabino-heptonate = 3-dehydroquinate + phosphate [RHEA:21968]
Step 3 of 7: 3-dehydroquinate dehydratase (EC 4.2.1.10). Genes: aroD (JDM601_2331, F5YUV1)
  3-dehydroquinate = 3-dehydroshikimate + H2O [RHEA:21096]
Step 5 of 7: shikimate kinase (EC 2.7.1.71). Genes: aroK (JDM601_2334, F5YUV3)
  shikimate + ATP = 3-phosphoshikimate + ADP + H(+) [RHEA:13121]
Step 6 of 7: 3-phosphoshikimate 1-carboxyvinyltransferase (EC 2.5.1.19). Genes: aroA (JDM601_2963, F5Z175)
  3-phosphoshikimate + phosphoenolpyruvate = 5-O-(1-carboxyvinyl)-3-phosphoshikimate + phosphate [RHEA:21256]
Step 7 of 7: chorismate synthase (EC 4.2.3.5). Genes: aroF (JDM601_2335, F5YUV4)
  5-O-(1-carboxyvinyl)-3-phosphoshikimate = chorismate + phosphate [RHEA:21020]
